Organism: Elaeis guineensis
Source: MapMan bin assignment (PLAZA 5.0)

Genes assigned to this bin (1):
- p5.00_sc00044_p0024

MapMan bin: Protein homeostasis > ubiquitin-proteasome system > ubiquitin-fold protein conjugation > RUB/NEDD8 conjugation (neddylation) > ubiquitin-fold protein (RUB)
Identifier: 19.2.2.3.1
Parent bin: Protein homeostasis > ubiquitin-proteasome system > ubiquitin-fold protein conjugation > RUB/NEDD8 conjugation (neddylation)
